EMBL GEMs Chloroherpeton thalassium ATCC 35110: Nitrogen metabolism
Organism: Chloroherpeton thalassium ATCC 35110
6 reactions and 4 genes.
The model file names no subsystems; reactions are grouped by the subsystem or pathway that their identifiers have in BiGG, VMH, KEGG or MetaCyc, so a group may be only a fragment of its pathway.

1. Agmatine deaminase (AGMDA), EC 3.5.3.12
   Agmatine + H2O => H+ + Ammonium + N-Carbamoylputrescine  (cytosol)
   Genes: WP_012499604.1

2. N-carbamoylputrescine amidohydrolase (CBPAH)
   2 H+ + 2 H2O + N-Carbamoylputrescine => Bicarbonate + Ammonium + Putrescine  (cytosol)
   Genes: WP_012499497.1

3. L-glutamate ferredoxin oxidoreductase (GLMS_syn), EC 1.4.7.1
   2-Oxoglutarate + L-Glutamine + 2 H+ + 2 Reduced ferredoxin => 2 L-Glutamate + 2 Oxidized ferredoxin  (cytosol)
   Genes: WP_012499264.1

4. GLYCL 2 (GLYCL_2), EC 2.1.2.10
   CO2 + 5,10-Methylenetetrahydrofolate + NADH + Ammonium => Glycine + NAD+ + 5,6,7,8-Tetrahydrofolate  (cytosol)
   Genes: WP_012499062.1

5. Nitrite Reductase (Ubiquinole-8, periplasm) (NTRIR3pp)
   3 Ubiquinol-8 [cytosol] + 2 H+ [periplasm] + Nitrite [periplasm] => 3 Ubiquinone-8 [cytosol] + 2 H2O [periplasm] + Ammonium [periplasm]

6. Nitrite Reductase (Menaquinole-8, periplasm) (NTRIR4pp)
   3 Menaquinol 8 [cytosol] + 2 H+ [periplasm] + Nitrite [periplasm] => 3 Menaquinone 8 [cytosol] + 2 H2O [periplasm] + Ammonium [periplasm]